Fatty acid degradation - Aeropyrum pernix
KEGG pathway ape00071
Organism: Aeropyrum pernix (Prokaryotes > Archaea > Thermoproteota > Aeropyrum)
Projected from a reference pathway through KEGG orthologs, so not all of it need apply to this organism.
Class: Metabolism > Lipid metabolism

[Reactions]
- 3-Oxopalmitoyl-CoA <=> Tetradecanoyl-CoA + Acetyl-CoA. Tetradecanoyl-CoA + Acetyl-CoA <=> CoA + 3-Oxopalmitoyl-CoA (R03991, EC 2.3.1.16). Catalysed by acetyl-CoA acyltransferase: APE_1872.1.
- 3-Oxotetradecanoyl-CoA <=> Lauroyl-CoA + Acetyl-CoA. Lauroyl-CoA + Acetyl-CoA <=> CoA + 3-Oxotetradecanoyl-CoA (R03858, EC 2.3.1.16). Catalysed by acetyl-CoA acyltransferase: APE_1872.1.
- 3-Oxododecanoyl-CoA <=> Decanoyl-CoA + Acetyl-CoA. Decanoyl-CoA + Acetyl-CoA <=> CoA + 3-Oxododecanoyl-CoA (R04742, EC 2.3.1.16). Catalysed by acetyl-CoA acyltransferase: APE_1872.1.
- 3-Oxodecanoyl-CoA <=> Octanoyl-CoA + Acetyl-CoA. Octanoyl-CoA + Acetyl-CoA <=> CoA + 3-Oxodecanoyl-CoA (R03778, EC 2.3.1.16). Catalysed by acetyl-CoA acyltransferase: APE_1872.1.
- 3-Oxooctanoyl-CoA <=> Hexanoyl-CoA + Acetyl-CoA. Hexanoyl-CoA + Acetyl-CoA <=> CoA + 3-Oxooctanoyl-CoA (R04747, EC 2.3.1.16). Catalysed by acetyl-CoA acyltransferase: APE_1872.1.
- 3-Oxohexanoyl-CoA <=> Butanoyl-CoA + Acetyl-CoA. Acetyl-CoA + Butanoyl-CoA <=> CoA + 3-Oxohexanoyl-CoA (R01177, EC 2.3.1.16, 2.3.1.9). Catalysed by acetyl-CoA C-acetyltransferase: APE_0929.1, APE_2108, APE_2382.1, APE_2384; acetyl-CoA acyltransferase: APE_1872.1.
- Acetoacetyl-CoA <=> Acetyl-CoA. 2 Acetyl-CoA <=> CoA + Acetoacetyl-CoA (R00238, EC 2.3.1.16, 2.3.1.9). Catalysed by acetyl-CoA C-acetyltransferase: APE_0929.1, APE_2108, APE_2382.1, APE_2384; acetyl-CoA acyltransferase: APE_1872.1.
- Hexadecanoic acid <=> Palmitoyl-CoA. ATP + Hexadecanoic acid + CoA <=> AMP + Palmitoyl-CoA + Diphosphate (R01280, EC 6.2.1.3). Catalysed by long-chain-fatty-acid---CoA ligase: APE_1307, APE_1310, fadD (APE_2284.1).

[Modules complete in this genome]
- beta-Oxidation, acyl-CoA synthesis (M00086)
